A KEGG organism pathway
Organism: Streptomyces albidoflavus (Prokaryotes > Bacteria > Actinomycetota > Streptomyces)
Projected from a reference pathway through KEGG orthologs, so not all of it need apply to this organism.

Reaction sequence 1:
1) L-Glutamate => 4-Aminobutanoate. L-Glutamate <=> 4-Aminobutanoate + CO2 (R00261, EC 4.1.1.15). Catalysed by glutamate decarboxylase: XNR_0119, XNR_4602.
2) 4-Aminobutanoate <=> Succinate semialdehyde. 4-Aminobutanoate + 2-Oxoglutarate <=> Succinate semialdehyde + L-Glutamate (R01648, EC 2.6.1.19). Catalysed by 4-aminobutyrate aminotransferase / (S)-3-amino-2-methylpropionate transaminase / 5-aminovalerate transaminase: XNR_1169.
3) Succinate semialdehyde => Succinate. Succinate semialdehyde + NAD+ + H2O <=> Succinate + NADH + H+ (R00713, EC 1.2.1.16). Catalysed by succinate-semialdehyde dehydrogenase / glutarate-semialdehyde dehydrogenase: XNR_1486, XNR_0307, XNR_4663, XNR_3817. Alternatively: Succinate semialdehyde + NADP+ + H2O <=> Succinate + NADPH + H+ (R00714, EC 1.2.1.16, 1.2.1.79). Catalysed by succinate-semialdehyde dehydrogenase / glutarate-semialdehyde dehydrogenase: XNR_1486, XNR_0307, XNR_4663, XNR_3817.

Reaction sequence 2 (genes listed for only part of it):
1) Acetyl-CoA <=> Acetoacetyl-CoA. 2 Acetyl-CoA <=> CoA + Acetoacetyl-CoA (R00238, EC 2.3.1.9). Catalysed by acetyl-CoA C-acetyltransferase: XNR_1987, XNR_0217, XNR_1438, XNR_0301, XNR_3582.
2) Acetoacetyl-CoA + Acetyl-CoA => (S)-3-Hydroxy-3-methylglutaryl-CoA. Reaction R01978. No gene is listed for this step.
3) (S)-3-Hydroxy-3-methylglutaryl-CoA => Acetoacetate + Acetyl-CoA. (S)-3-Hydroxy-3-methylglutaryl-CoA <=> Acetyl-CoA + Acetoacetate (R01360, EC 4.1.3.4). Catalysed by hydroxymethylglutaryl-CoA lyase: XNR_4210.
4) Acetoacetate <=> (R)-3-Hydroxybutanoate. (R)-3-Hydroxybutanoate + NAD+ <=> Acetoacetate + NADH + H+ (R01361, EC 1.1.1.30). Catalysed by 3-hydroxybutyrate dehydrogenase: XNR_0055.
5) From the product of step 3: Acetoacetate => Acetone. Reaction R01366. No gene is listed for this step.

Further reactions:
- Acetoacetate => Acetoacetyl-CoA. ATP + Acetoacetate + CoA <=> AMP + Diphosphate + Acetoacetyl-CoA (R01357, EC 6.2.1.16). Catalysed by acetoacetyl-CoA synthetase: XNR_5448.
- Succinate <=> Fumarate. Quinone + Succinate <=> Hydroquinone + Fumarate (R02164, EC 1.3.5.1). Catalysed by succinate dehydrogenase flavoprotein subunit: XNR_3934, XNR_5663; succinate dehydrogenase iron-sulfur subunit: XNR_3933, XNR_5664; succinate dehydrogenase cytochrome b subunit: XNR_3936, XNR_5662; succinate dehydrogenase membrane anchor subunit: XNR_3935.
- Pyruvate => (S)-2-Acetolactate. (S)-2-Acetolactate + CO2 <=> 2 Pyruvate (R00226, EC 2.2.1.6). Catalysed by acetolactate synthase I/II/III large subunit: XNR_1321, XNR_0356, XNR_4225; acetolactate synthase I/III small subunit: XNR_1320.
- Pyruvate => Acetyl-CoA. 2 Reduced ferredoxin + Acetyl-CoA + CO2 + 2 H+ <=> 2 Oxidized ferredoxin + Pyruvate + CoA (R01196, EC 1.2.7.11). Catalysed by 2-oxoglutarate/2-oxoacid ferredoxin oxidoreductase subunit alpha: XNR_3673; 2-oxoglutarate/2-oxoacid ferredoxin oxidoreductase subunit beta: XNR_3672.
- Crotonoyl-CoA <=> (S)-3-Hydroxybutanoyl-CoA. (S)-3-Hydroxybutanoyl-CoA <=> Crotonoyl-CoA + H2O (R03026, EC 4.2.1.150, 4.2.1.17). Catalysed by enoyl-CoA hydratase: XNR_0150, XNR_1381; short-chain-enoyl-CoA hydratase: XNR_2159; 3-hydroxyacyl-CoA dehydrogenase / enoyl-CoA hydratase / 3-hydroxybutyryl-CoA epimerase: XNR_0300.
- (S)-3-Hydroxybutanoyl-CoA <=> Acetoacetyl-CoA. (S)-3-Hydroxybutanoyl-CoA + NAD+ <=> Acetoacetyl-CoA + NADH + H+ (R01975, EC 1.1.1.35). Catalysed by 3-hydroxyacyl-CoA dehydrogenase / enoyl-CoA hydratase / 3-hydroxybutyryl-CoA epimerase: XNR_0300.
- (S)-3-Hydroxybutanoyl-CoA <=> Acetoacetyl-CoA. (S)-3-Hydroxybutanoyl-CoA + NADP+ <=> Acetoacetyl-CoA + NADPH + H+ (R01976, EC 1.1.1.157). Catalysed by 3-hydroxybutyryl-CoA dehydrogenase: XNR_2160, XNR_0221, 3-hydroxybutyryl-CoA dehydrogenase (XNR_1452), 3-hydroxybutyryl-CoA dehydrogenase (XNR_0454), XNR_5241.
- (S)-3-Hydroxybutanoyl-CoA <=> (R)-3-Hydroxybutanoyl-CoA (R03276, EC 5.1.2.3). Catalysed by 3-hydroxyacyl-CoA dehydrogenase / enoyl-CoA hydratase / 3-hydroxybutyryl-CoA epimerase: XNR_0300.
- Crotonoyl-CoA => Butanoyl-CoA. Butanoyl-CoA + NADP+ <=> Crotonoyl-CoA + NADPH + H+ (R09738, EC 1.3.1.86). Catalysed by crotonyl-CoA reductase: XNR_0456.
- Maleic acid <=> Fumarate (R01087, EC 5.2.1.1). Catalysed by maleate isomerase: XNR_1727.
- 2-Hydroxyglutarate <=> 2-Hydroxyglutaryl-CoA. Acetyl-CoA + 2-Hydroxyglutarate <=> Acetate + 2-Hydroxyglutaryl-CoA (R04000, EC 2.8.3.12). Catalysed by glutaconate CoA-transferase, subunit A: 3-oxoadipate CoA-transferase subunit A (XNR_0219); glutaconate CoA-transferase, subunit B: 3-oxoadipate CoA-transferase subunit B (XNR_0220).

The pathway described above: Butanoate metabolism - Streptomyces albidoflavus
KEGG pathway salb00650
Class: Metabolism > Carbohydrate metabolism

Modules complete in this genome:
- GABA (gamma-Aminobutyrate) shunt (M00027)
